Mycolic acid biosynthesis in Tessaracoccus aquimaris

Class: Lipid metabolism. Proteins placed by automatic annotation (unreviewed entries).

Member: enoyl-[acyl-carrier-protein] reductase (NADH) (EC 1.3.1.9). Genes: BW730_03545 (A0A1Q2CKU9)
  a 2,3-saturated acyl-[ACP] + NAD(+) = a (2E)-enoyl-[ACP] + NADH + H(+) [RHEA:10240]
